Bacterial secretion system - Yoonia rhodophyticola
KEGG pathway yrh03070
Organism: Yoonia rhodophyticola (Prokaryotes > Bacteria > Alphaproteobacteria > Yoonia)
Genes are placed on KEGG's reference pathway by orthology. The organism may not use every step.
Only part of this genome's gene assignments is listed here.
Class: Environmental Information Processing > Membrane transport

## Genes
secA (AABB31_06105): preprotein translocase subunit SecA [K03070; EC 7.4.2.8]
secB (AABB31_04520): preprotein translocase subunit SecB [K03071]
secE (AABB31_02010): preprotein translocase subunit SecE [K03073]
secF (AABB31_12985): preprotein translocase subunit SecF [K03074]
secG (AABB31_18430): preprotein translocase subunit SecG [K03075]
secY (AABB31_02550): preprotein translocase subunit SecY [K03076]
ffh (AABB31_20100): signal recognition particle subunit SRP54 [K03106; EC 3.6.5.4]
ftsY (AABB31_11545): fused signal recognition particle receptor [K03110]
tatB (AABB31_17275): sec-independent protein translocase protein TatB [K03117]
yajC (AABB31_12975): preprotein translocase subunit YajC [K03210]
yidC (AABB31_02425): YidC/Oxa1 family membrane protein insertase [K03217]
sctJ (AABB31_19755): type III secretion protein J [K03222]
tssM (AABB31_03445): type VI secretion system protein ImpL [K11891]
icmH (AABB31_03450): type VI secretion system protein ImpK [K11892]
tssH (AABB31_03360): type VI secretion system protein VasG [K11907]
